A KEGG organism pathway
Organism: Candidatus Koribacter versatilis (Prokaryotes > Bacteria > Acidobacteriota > Korobacter)
Projected from a reference pathway through KEGG orthologs, so not all of it need apply to this organism.

## Genes
* Acid345_4484: beta-galactosidase [K01190; EC 3.2.1.23]
* Acid345_2735: Beta-N-acetylhexosaminidase [K12373; EC 3.2.1.52]
* Acid345_3493: Beta-N-acetylhexosaminidase [K12373; EC 3.2.1.52]
* Acid345_3122: glycosyl hydrolases 38-like protein [K01191; EC 3.2.1.24]
* Acid345_0644: glycosyl hydrolases 38-like protein [K01191; EC 3.2.1.24]
* Acid345_4242: beta-mannosidase [K01192; EC 3.2.1.25]
* Acid345_0902: Alpha-L-fucosidase [K01206; EC 3.2.1.51]
* Acid345_0602: glycosylasparaginase precursor [K01444; EC 3.5.1.26]
* Acid345_4153: Glucosylceramidase [K01201; EC 3.2.1.45]
* Acid345_1688: protein of unknown function DUF608 [K17108; EC 3.2.1.45]

The pathway described above: Other glycan degradation - Candidatus Koribacter versatilis
KEGG pathway aba00511
Class: Metabolism > Glycan biosynthesis and metabolism
